Organism: Liquorilactobacillus satsumensis DSM 16230 = JCM 12392. Proteins placed by automatic annotation (unreviewed entries).

Sub-pathway: (R)-pantoate from 3-methyl-2-oxobutanoate
Step 2 of 2: 2-dehydropantoate 2-reductase (EC 1.1.1.169). Genes: FD50_GL001177 (A0A0R1UX15), FD50_GL001176 (A0A0R1UXK2)
  (R)-pantoate + NADP(+) = 2-dehydropantoate + NADPH + H(+) [RHEA:16233]

Pathway: (R)-pantothenate biosynthesis (cofactor biosynthesis) in Liquorilactobacillus satsumensis DSM 16230 = JCM 12392.
